# RNA biosynthesis > DNA-dependent RNA polymerase (Pol) complexes > Pol II catalytic components > subunit 2

Organism: Zea mays
Source: MapMan bin assignment (PLAZA 5.0)

Genes assigned to this bin (2):
- LOC103626041 (DNA-directed RNA polymerase II subunit RPB2)
- LOC100277195 (uncharacterized LOC100277195)

Identifier: 15.1.2.2
Parent bin: RNA biosynthesis > DNA-dependent RNA polymerase (Pol) complexes > Pol II catalytic components
